Pathway: Folate biosynthesis - Eutrema salsugineum (saltwater cress)
KEGG pathway eus00790
Organism: Eutrema salsugineum (saltwater cress) (Eukaryotes > Plants > Eudicots > Mustard family)
Derived from the reference map by orthology, which does not show that the pathway is active here.
Class: Metabolism > Metabolism of cofactors and vitamins

[Tetrahydrofolate biosynthesis, GTP => THF (module M00126, complete in this genome)]
Step 1: GTP => Formamidopyrimidine nucleoside triphosphate. GTP + H2O <=> Formamidopyrimidine nucleoside triphosphate (R00428, EC 3.5.4.16). Catalysed by GTP cyclohydrolase IA: EUTSA_v10004230mg, EUTSA_v10020678mg.
Step 2: Formamidopyrimidine nucleoside triphosphate => 2,5-Diaminopyrimidine nucleoside triphosphate. Formamidopyrimidine nucleoside triphosphate + H2O <=> 2,5-Diaminopyrimidine nucleoside triphosphate + Formate (R05046, EC 3.5.4.16). Catalysed by GTP cyclohydrolase IA: EUTSA_v10004230mg, EUTSA_v10020678mg.
Step 3: 2,5-Diaminopyrimidine nucleoside triphosphate <=> 2,5-Diamino-6-(5'-triphosphoryl-3',4'-trihydroxy-2'-oxopentyl)-amino-4-oxopyrimidine (R05048, EC 3.5.4.16). Catalysed by GTP cyclohydrolase IA: EUTSA_v10004230mg, EUTSA_v10020678mg.
Step 4: 2,5-Diamino-6-(5'-triphosphoryl-3',4'-trihydroxy-2'-oxopentyl)-amino-4-oxopyrimidine => 7,8-Dihydroneopterin 3'-triphosphate. 7,8-Dihydroneopterin 3'-triphosphate + H2O <=> 2,5-Diamino-6-(5'-triphosphoryl-3',4'-trihydroxy-2'-oxopentyl)-amino-4-oxopyrimidine (R04639, EC 3.5.4.16). Catalysed by GTP cyclohydrolase IA: EUTSA_v10004230mg, EUTSA_v10020678mg.
Step 5: 7,8-Dihydroneopterin 3'-triphosphate => Dihydroneopterin phosphate. Reaction R04638. No gene is listed for this step.
Step 6: Dihydroneopterin phosphate => 7,8-Dihydroneopterin. Reaction R04621. No gene is listed for this step.
Alternative to steps 5-6: 7,8-Dihydroneopterin 3'-triphosphate => 7,8-Dihydroneopterin. 7,8-Dihydroneopterin 3'-triphosphate + 3 H2O <=> 7,8-Dihydroneopterin + 3 Orthophosphate (R04620, EC 3.1.3.1). Catalysed by alkaline phosphatase D: EUTSA_v10003204mg.
Step 7: 7,8-Dihydroneopterin => 6-(Hydroxymethyl)-7,8-dihydropterin. 7,8-Dihydroneopterin <=> Glycolaldehyde + 6-(Hydroxymethyl)-7,8-dihydropterin (R03504, EC 4.1.2.25). Catalysed by 7,8-dihydroneopterin aldolase/epimerase/oxygenase: EUTSA_v10005125mg, EUTSA_v10021697mg.
Step 8: 6-(Hydroxymethyl)-7,8-dihydropterin => 6-Hydroxymethyl-7,8-dihydropterin diphosphate. ATP + 6-(Hydroxymethyl)-7,8-dihydropterin <=> AMP + 6-Hydroxymethyl-7,8-dihydropterin diphosphate (R03503, EC 2.7.6.3). Catalysed by 2-amino-4-hydroxy-6-hydroxymethyldihydropteridine diphosphokinase / dihydropteroate synthase: EUTSA_v10019460mg, EUTSA_v10024845mg.
Step 9: From the product of step 7: 6-(Hydroxymethyl)-7,8-dihydropterin => Dihydropteroate. 6-(Hydroxymethyl)-7,8-dihydropterin + 4-Aminobenzoate <=> Dihydropteroate + H2O (R03066, EC 2.5.1.15). Catalysed by 2-amino-4-hydroxy-6-hydroxymethyldihydropteridine diphosphokinase / dihydropteroate synthase: EUTSA_v10019460mg, EUTSA_v10024845mg.
Step 10: From the product of step 8: 6-Hydroxymethyl-7,8-dihydropterin diphosphate => Dihydropteroate. 6-Hydroxymethyl-7,8-dihydropterin diphosphate + 4-Aminobenzoate <=> Diphosphate + Dihydropteroate (R03067, EC 2.5.1.15). Catalysed by 2-amino-4-hydroxy-6-hydroxymethyldihydropteridine diphosphokinase / dihydropteroate synthase: EUTSA_v10019460mg, EUTSA_v10024845mg.
Step 11: Dihydropteroate => Dihydrofolate. ATP + Dihydropteroate + L-Glutamate <=> ADP + Orthophosphate + Dihydrofolate (R02237, EC 6.3.2.12, 6.3.2.17). Catalysed by folylpolyglutamate synthase: EUTSA_v10010319mg, EUTSA_v10013069mg, EUTSA_v10020301mg; dihydrofolate synthase: EUTSA_v10027718mg.
Step 12: Dihydrofolate <=> Tetrahydrofolate. Tetrahydrofolate + NAD+ <=> Dihydrofolate + NADH + H+ (R00936, EC 1.5.1.3). Catalysed by dihydrofolate reductase / thymidylate synthase: EUTSA_v10000156mg, EUTSA_v10022646mg, EUTSA_v10024973mg. Alternatively: Tetrahydrofolate + NADP+ <=> Dihydrofolate + NADPH + H+ (R00939, EC 1.5.1.3). Catalysed by dihydrofolate reductase / thymidylate synthase: EUTSA_v10000156mg, EUTSA_v10022646mg, EUTSA_v10024973mg.

[Molybdenum cofactor biosynthesis, GTP => molybdenum cofactor (module M00880, complete in this genome)]
Step 1: GTP => (8S)-3',8-Cyclo-7,8-dihydroguanosine 5'-triphosphate. GTP + S-Adenosyl-L-methionine + Reduced acceptor <=> (8S)-3',8-Cyclo-7,8-dihydroguanosine 5'-triphosphate + 5'-Deoxyadenosine + L-Methionine + Acceptor (R09394, EC 4.1.99.22). Catalysed by GTP 3',8-cyclase: EUTSA_v10016791mg.
Step 2: (8S)-3',8-Cyclo-7,8-dihydroguanosine 5'-triphosphate => Precursor Z. (8S)-3',8-Cyclo-7,8-dihydroguanosine 5'-triphosphate + H2O <=> Precursor Z + Diphosphate (R11372, EC 4.6.1.17). Catalysed by cyclic pyranopterin monophosphate synthase: EUTSA_v10008544mg.
Step 3: Precursor Z => Molybdopterin. Precursor Z + 2 Thiocarboxy-[sulfur-carrier protein] <=> Molybdopterin + 2 Sulfur-carrier protein (R09395, EC 2.8.1.12). Catalysed by molybdopterin synthase catalytic subunit: EUTSA_v10001567mg.
Step 4: Molybdopterin => Adenylated molybdopterin. ATP + Molybdopterin <=> Diphosphate + Adenylated molybdopterin (R09726, EC 2.7.7.75). Catalysed by gephyrin: EUTSA_v10012894mg.
Step 5: Adenylated molybdopterin => Molybdoenzyme molybdenum cofactor. Adenylated molybdopterin + Molybdate <=> Molybdoenzyme molybdenum cofactor + AMP + H2O (R09735, EC 2.10.1.1). Catalysed by gephyrin: EUTSA_v10012894mg.

[Further reactions]
GTP => 2,5-Diamino-6-(5-phospho-D-ribosylamino)pyrimidin-4(3H)-one. GTP + 4 H2O <=> Formate + 2,5-Diamino-6-(5-phospho-D-ribosylamino)pyrimidin-4(3H)-one + 2 Orthophosphate (R00425, EC 3.5.4.25). Catalysed by 3,4-dihydroxy 2-butanone 4-phosphate synthase / GTP cyclohydrolase II: EUTSA_v10000152mg, EUTSA_v10003958mg, EUTSA_v10013308mg.
7,8-Dihydroneopterin => 7,8-Dihydroxanthopterin. 7,8-Dihydroneopterin + Oxygen <=> 7,8-Dihydroxanthopterin + Formate + Glycolaldehyde (R11037, EC 1.13.11.81). Catalysed by 7,8-dihydroneopterin aldolase/epimerase/oxygenase: EUTSA_v10005125mg, EUTSA_v10021697mg.
7,8-Dihydroneopterin <=> 7,8-Dihydromonapterin (R11073, EC 5.1.99.8). Catalysed by 7,8-dihydroneopterin aldolase/epimerase/oxygenase: EUTSA_v10005125mg, EUTSA_v10021697mg.
Dihydrofolate <=> Folate. Dihydrofolate + NAD+ <=> Folate + NADH + H+ (R02235, EC 1.5.1.3). Catalysed by dihydrofolate reductase / thymidylate synthase: EUTSA_v10000156mg, EUTSA_v10022646mg, EUTSA_v10024973mg.
Folate => Tetrahydrofolate. Tetrahydrofolate + 2 NAD+ <=> Folate + 2 NADH + 2 H+ (R00937, EC 1.5.1.3). Catalysed by dihydrofolate reductase / thymidylate synthase: EUTSA_v10000156mg, EUTSA_v10022646mg, EUTSA_v10024973mg.
Tetrahydrofolate <=> THF-L-glutamate. ATP + Tetrahydrofolate + L-Glutamate <=> ADP + Orthophosphate + THF-L-glutamate (R00942, EC 6.3.2.17). Catalysed by folylpolyglutamate synthase: EUTSA_v10010319mg, EUTSA_v10013069mg, EUTSA_v10020301mg.
Folate => Tetrahydrofolate. Tetrahydrofolate + 2 NADP+ <=> Folate + 2 NADPH + 2 H+ (R00940, EC 1.5.1.3). Catalysed by dihydrofolate reductase / thymidylate synthase: EUTSA_v10000156mg, EUTSA_v10022646mg, EUTSA_v10024973mg.
Dihydrofolate <=> Folate. Dihydrofolate + NADP+ <=> Folate + NADPH + H+ (R02236, EC 1.5.1.3). Catalysed by dihydrofolate reductase / thymidylate synthase: EUTSA_v10000156mg, EUTSA_v10022646mg, EUTSA_v10024973mg.
6-Pyruvoyltetrahydropterin => 6-Lactoyl-5,6,7,8-tetrahydropterin. 6-Lactoyl-5,6,7,8-tetrahydropterin + NADP+ <=> 6-Pyruvoyltetrahydropterin + NADPH + H+ (R04285, EC 1.1.1.184). Catalysed by carbonyl reductase 1: EUTSA_v10004629mg, EUTSA_v10006128mg, EUTSA_v10014119mg.
4a-Hydroxytetrahydrobiopterin => Dihydrobiopterin. 4a-Hydroxytetrahydrobiopterin <=> Dihydrobiopterin + H2O (R04734, EC 4.2.1.96). Catalysed by 4a-hydroxytetrahydrobiopterin dehydratase: EUTSA_v10008867mg, EUTSA_v10014640mg.
Sepiapterin => 7,8-Dihydrobiopterin. 7,8-Dihydrobiopterin + NADP+ <=> Sepiapterin + NADPH + H+ (R02975, EC 1.1.1.184). Catalysed by carbonyl reductase 1: EUTSA_v10004629mg, EUTSA_v10006128mg, EUTSA_v10014119mg.
Molybdoenzyme molybdenum cofactor => Thio-molybdenum cofactor. Molybdoenzyme molybdenum cofactor + L-Cysteine + Reduced acceptor + H+ <=> Thio-molybdenum cofactor + L-Alanine + H2O + Acceptor (R11583, EC 2.8.1.9). Catalysed by molybdenum cofactor sulfurtransferase: EUTSA_v10006808mg.
Chorismate => 4-Amino-4-deoxychorismate. Chorismate + L-Glutamine <=> 4-Amino-4-deoxychorismate + L-Glutamate (R01716, EC 2.6.1.85). Catalysed by para-aminobenzoate synthetase: EUTSA_v10016200mg.
4-Amino-4-deoxychorismate => 4-Aminobenzoate. 4-Amino-4-deoxychorismate <=> 4-Aminobenzoate + Pyruvate (R05553, EC 4.1.3.38). Catalysed by 4-amino-4-deoxychorismate lyase: EUTSA_v10013797mg.
THF-polyglutamate <=> THF-polyglutamate. ATP + THF-polyglutamate(n) + L-Glutamate <=> ADP + Orthophosphate + THF-polyglutamate(n+1) (R04241, EC 6.3.2.17). Catalysed by folylpolyglutamate synthase: EUTSA_v10010319mg, EUTSA_v10013069mg, EUTSA_v10020301mg.
THF-polyglutamate => Tetrahydrofolate. THF-polyglutamate + (n-1) H2O <=> Tetrahydrofolate + (n-1) L-Glutamate (R04242, EC 3.4.19.9). Catalysed by gamma-glutamyl hydrolase: EUTSA_v10018738mg, EUTSA_v10018776mg.

[Modules complete in this genome]
Tetrahydrofolate biosynthesis, GTP => THF (M00126)
Molybdenum cofactor biosynthesis, GTP => molybdenum cofactor (M00880)
